Organism: Vagococcus martis. Proteins placed by automatic annotation (unreviewed entries).

Sub-pathway: nicotinate D-ribonucleotide from nicotinate
Step 1 of 1: nicotinate phosphoribosyltransferase (EC 6.3.4.21). Genes: BW731_08030 (A0A1V4DKV5)
  5-phospho-alpha-D-ribose 1-diphosphate + nicotinate + ATP + H2O = nicotinate beta-D-ribonucleotide + ADP + phosphate + diphosphate [RHEA:36163]

Sub-pathway: deamido-NAD(+) from nicotinate D-ribonucleotide
Step 1 of 1: nicotinate-nucleotide adenylyltransferase (EC 2.7.7.18). Genes: nadD (BW731_09500, A0A1V4DJ10)
  nicotinate beta-D-ribonucleotide + ATP + H(+) = deamido-NAD(+) + diphosphate [RHEA:22860]

Sub-pathway: NAD(+) from deamido-NAD(+) (ammonia route)
Step 1 of 1: NAD(+) synthase (EC 6.3.1.5). Genes: nadE (BW731_10385, A0A1V4DJ07)
  deamido-NAD(+) + NH4(+) + ATP = AMP + diphosphate + NAD(+) + H(+) [RHEA:21188]

Pathway: NAD(+) biosynthesis (cofactor biosynthesis) in Vagococcus martis.
